Molybdopterin biosynthesis in Trema orientale

Class: Cofactor biosynthesis. Proteins placed by automatic annotation (unreviewed entries).

Member: molybdopterin synthase (EC 2.8.1.12). Genes: TorRG33x02_028380 (A0A2P5FUQ2)
  2 [molybdopterin-synthase sulfur-carrier protein]-C-terminal-Gly-aminoethanethioate + cyclic pyranopterin phosphate + H2O = molybdopterin + 2 [molybdopterin-synthase sulfur-carrier protein]-C-terminal Gly-Gly + 2 H(+) [RHEA:26333]
Member: molybdopterin molybdotransferase (EC 2.10.1.1); molybdopterin adenylyltransferase (EC 2.7.7.75). Genes: TorRG33x02_028030 (A0A2P5FUM4)
  adenylyl-molybdopterin + molybdate = Mo-molybdopterin + AMP + H(+) [RHEA:35047]
  molybdopterin + ATP + H(+) = adenylyl-molybdopterin + diphosphate [RHEA:31331]
Member: molybdopterin-synthase adenylyltransferase (EC 2.7.7.80); molybdopterin synthase sulfurtransferase (EC 2.8.1.11). Genes: MOCS3 (TorRG33x02_122370, A0A2P5F287)
  [molybdopterin-synthase sulfur-carrier protein]-C-terminal Gly-Gly + ATP + H(+) = [molybdopterin-synthase sulfur-carrier protein]-C-terminal Gly-Gly-AMP + diphosphate [RHEA:43616]
  [molybdopterin-synthase sulfur-carrier protein]-C-terminal Gly-Gly-AMP + S-sulfanyl-L-cysteinyl-[cysteine desulfurase] + AH2 = [molybdopterin-synthase sulfur-carrier protein]-C-terminal-Gly-aminoethanethioate + L-cysteinyl-[cysteine desulfurase] + A + AMP + 2 H(+) [RHEA:48612]
Member: cyclic pyranopterin monophosphate synthase (EC 4.6.1.17). Genes: TorRG33x02_070520 (A0A2P5FHQ7)
  (8S)-3',8-cyclo-7,8-dihydroguanosine 5'-triphosphate = cyclic pyranopterin phosphate + diphosphate [RHEA:49580]
Member: cyclic pyranopterin monophosphate synthase (EC 4.6.1.17); GTP 3',8-cyclase (EC 4.1.99.22). Genes: TorRG33x02_230430 (A0A2P5E6J5)
  (8S)-3',8-cyclo-7,8-dihydroguanosine 5'-triphosphate = cyclic pyranopterin phosphate + diphosphate [RHEA:49580]
  GTP + AH2 + S-adenosyl-L-methionine = (8S)-3',8-cyclo-7,8-dihydroguanosine 5'-triphosphate + 5'-deoxyadenosine + L-methionine + A + H(+) [RHEA:49576]
Other members. Genes: TorRG33x02_090640 (A0A2P5FBK6)
